Vesicle trafficking > Golgi-ER retrograde trafficking > vesicle tethering > COG tethering complex > component COG1
Spirodela polyrhiza, MapMan bin assignment (PLAZA 5.0)

Identifier: 22.2.3.1.1
Parent bin: Vesicle trafficking > Golgi-ER retrograde trafficking > vesicle tethering > COG tethering complex

Genes assigned to this bin (1):
- Spipo8G0044500
